# Ribosome - Paraburkholderia aromaticivorans
KEGG pathway parb03010
Organism: Paraburkholderia aromaticivorans (Prokaryotes > Bacteria > Betaproteobacteria > Paraburkholderia)
Derived from the reference map by orthology, which does not show that the pathway is active here.
Class: Genetic Information Processing > Translation

Genes
  CJU94_09930: 30S ribosomal protein S1 [K02945]
  rpsB (CJU94_12865): 30S ribosomal protein S2 [K02967]
  CJU94_06750: 30S ribosomal protein S3 [K02982]
  CJU94_06845: 30S ribosomal protein S4 [K02986]
  CJU94_06805: 30S ribosomal protein S5 [K02988]
  CJU94_16240: 30S ribosomal protein S6 [K02990]
  CJU94_06700: 30S ribosomal protein S7 [K02992]
  rpsH (CJU94_06790): 30S ribosomal protein S8 [K02994]
  CJU94_08195: 30S ribosomal protein S9 [K02996]
  CJU94_06715: 30S ribosomal protein S10 [K02946]
  CJU94_06840: 30S ribosomal protein S11 [K02948]
  CJU94_06695: 30S ribosomal protein S12 [K02950]
  CJU94_06835: 30S ribosomal protein S13 [K02952]
  CJU94_06785: 30S ribosomal protein S14 [K02954]
  CJU94_18570: 30S ribosomal protein S15 [K02956]
  CJU94_10050: 30S ribosomal protein S16 [K02959]
  CJU94_06765: 30S ribosomal protein S17 [K02961]
  rpsR (CJU94_16230): 30S ribosomal protein S18 [K02963]
  CJU94_06740: 30S ribosomal protein S19 [K02965]
  CJU94_08930: 30S ribosomal protein S20 [K02968]
  CJU94_29555: 30S ribosomal protein S21 [K02970]
  CJU94_05910: 30S ribosomal protein S21 [K02970]
  CJU94_06665: 50S ribosomal protein L1 [K02863]
  CJU94_06735: 50S ribosomal protein L2 [K02886]
  CJU94_06720: 50S ribosomal protein L3 [K02906]
  CJU94_06725: 50S ribosomal protein L4 [K02926]
  CJU94_06780: 50S ribosomal protein L5 [K02931]
  CJU94_06795: 50S ribosomal protein L6 [K02933]
  CJU94_06675: 50S ribosomal protein L7/L12 [K02935]
  CJU94_16225: 50S ribosomal protein L9 [K02939]
  CJU94_06670: 50S ribosomal protein L10 [K02864]
  rplK (CJU94_06660): 50S ribosomal protein L11 [K02867]
  CJU94_08190: 50S ribosomal protein L13 [K02871]
  CJU94_06770: 50S ribosomal protein L14 [K02874]
  CJU94_06815: 50S ribosomal protein L15 [K02876]
  CJU94_06755: 50S ribosomal protein L16 [K02878]
  CJU94_06855: 50S ribosomal protein L17 [K02879]
  CJU94_06800: 50S ribosomal protein L18 [K02881]
  CJU94_10065: 50S ribosomal protein L19 [K02884]
  CJU94_11170: 50S ribosomal protein L20 [K02887]
  rplU (CJU94_07725): 50S ribosomal protein L21 [K02888]
  CJU94_06745: 50S ribosomal protein L22 [K02890]
  CJU94_06730: 50S ribosomal protein L23 [K02892]
  CJU94_06775: 50S ribosomal protein L24 [K02895]
  CJU94_03365: 50S ribosomal protein L25/general stress protein Ctc [K02897]
  CJU94_07730: 50S ribosomal protein L27 [K02899]
  CJU94_09225: 50S ribosomal protein L28 [K02902]
  CJU94_06760: 50S ribosomal protein L29 [K02904]
  CJU94_06810: 50S ribosomal protein L30 [K02907]
  CJU94_16065: 50S ribosomal protein L31 type B [K02909]
  CJU94_10365: 50S ribosomal protein L32 [K02911]
  rpmG (CJU94_09220): 50S ribosomal protein L33 [K02913]
  rpmH (CJU94_05250): 50S ribosomal protein L34 [K02914]
  CJU94_11165: 50S ribosomal protein L35 [K02916]
  CJU94_06830: 50S ribosomal protein L36 [K02919]
  CJU94_18330: 16S ribosomal RNA [K01977]
  CJU94_06600: 16S ribosomal RNA [K01977]
  CJU94_21315: 16S ribosomal RNA [K01977]
  CJU94_20370: 16S ribosomal RNA [K01977]
  CJU94_30340: 16S ribosomal RNA [K01977]
  CJU94_07520: 16S ribosomal RNA [K01977]
  CJU94_06615: 23S ribosomal RNA [K01980]
  CJU94_18315: 23S ribosomal RNA [K01980]
  CJU94_21330: 23S ribosomal RNA [K01980]
  CJU94_30355: 23S ribosomal RNA [K01980]
  CJU94_20385: 23S ribosomal RNA [K01980]
  CJU94_07535: 23S ribosomal RNA [K01980]
  rrf (CJU94_06620): 5S ribosomal RNA [K01985]
  rrf (CJU94_07540): 5S ribosomal RNA [K01985]
  rrf (CJU94_30360): 5S ribosomal RNA [K01985]
  rrf (CJU94_20390): 5S ribosomal RNA [K01985]
  rrf (CJU94_18310): 5S ribosomal RNA [K01985]
  rrf (CJU94_21335): 5S ribosomal RNA [K01985]
